MapMan bin: RNA processing > pre-mRNA splicing > U2-type-intron-specific major spliceosome > U1 small nuclear ribonucleoprotein particle (snRNP) > accessory protein activities > pre-mRNA-processing protein (LUC7)
Species: Brassica napus
Database: MapMan bin assignment (PLAZA 5.0)
Identifier: 16.2.1.1.5.2
Parent bin: RNA processing > pre-mRNA splicing > U2-type-intron-specific major spliceosome > U1 small nuclear ribonucleoprotein particle (snRNP) > accessory protein activities

Genes assigned to this bin (10):
A02p04200 A03p08370 A03p16200 A10p09140 A10p21960 C02p09080 C03p09760 C03p19080 C09p40690 C09p59710
